Glyoxylate and dicarboxylate metabolism in Paenibacillus daejeonensis DSM 15491
Subsystem of AGORA2 Paenibacillus daejeonensis DSM 15491, a genome-scale metabolic model of Paenibacillus daejeonensis DSM 15491, version 2.01. It holds 12 reactions and 11 genes.
Reactions are grouped by the subsystem they have in other AGORA2 strains.

- Formate + NAD+ -> CO2 + NADH in the cytoplasm. Formate Dehydrogenase (EC 1.2.1.2), encoded by g.29647.CDS.4252.
- CoA + H+ + L-malate <-> Acetyl-CoA + glyoxylate + H2O in the cytoplasm. Glyoxylate synthase, reversible (EC 2.3.3.9), encoded by 1122917.3.1688_45.peg.
- glyoxylate + H2O + NAD+ -> 2 H+ + NADH + oxalate(2-) in the cytoplasm. Glyoxylate Oxidase, encoded by g.29647.CDS.1826 or g.29647.CDS.4406.
- glyoxylate + H+ + NADH -> glycolate + NAD+ in the cytoplasm. Glycolate dehydrogenase (NAD) (EC 1.1.1.26), encoded by (g.29647.CDS.4583 and g.29647.CDS.4583) or g.29647.CDS.4583.
- glycolate + O2 -> glyoxylate + Hydrogen peroxide in the cytoplasm. Glycolate oxidase (EC 1.1.3.15), encoded by g.29647.CDS.4628 and unknown gene.
- glyoxylate + H+ + NADPH -> glycolate + NADP+ in the cytoplasm. Glycolate Dehydrogenase (NADP) (EC 1.1.1.79), encoded by g.29647.CDS.4583 and g.29647.CDS.4583.
- glycolate + Ubiquinone-8 -> glyoxylate + Ubiquinol-8 in the cytoplasm. Glycolate oxidase (EC 1.1.3.15), encoded by g.29647.CDS.4628 and unknown gene and g.29647.CDS.4641.
- glycolate + Menaquinone 8 -> glyoxylate + Menaquinol 8 in the cytoplasm. Glycolate oxidase (EC 1.1.3.15), encoded by g.29647.CDS.4641 and unknown gene and g.29647.CDS.4628.
- 2-Demethylmenaquinone 8 + glycolate -> 2-Demethylmenaquinol 8 + glyoxylate in the cytoplasm. Glycolate oxidase (EC 1.1.3.15), encoded by g.29647.CDS.4628 and g.29647.CDS.4641 and unknown gene.
- 2-phosphonatoglycolate(3-) + H2O -> glycolate + phosphate in the cytoplasm. Phosphoglycolate Phosphatase (EC 3.1.3.18), encoded by g.29647.CDS.6427 or g.29647.CDS.5719.
- 2-Hydroxy-3-oxopropanoate + H+ + NADH -> D-glycerate + NAD+ in the cytoplasm. tartronate semialdehyde reductase irreversible, encoded by g.29647.CDS.3948 or g.29647.CDS.6404 or g.29647.CDS.3948 or g.29647.CDS.6404.
- 2-Hydroxy-3-oxopropanoate + H+ + NADPH <-> D-glycerate + NADP+ in the cytoplasm. tartronate semialdehyde reductase, NADP (EC 1.1.1.60), encoded by g.29647.CDS.3948 or g.29647.CDS.6404 or g.29647.CDS.6404 or g.29647.CDS.3948.

Genes: g.29647.CDS.4252, g.29647.CDS.1826, g.29647.CDS.4406, 1122917.3.1688_45.peg, g.29647.CDS.4583, g.29647.CDS.4628, g.29647.CDS.4641, g.29647.CDS.6427, g.29647.CDS.5719, g.29647.CDS.3948, g.29647.CDS.6404